Organism: Corchorus capsularis

Inferred computationally, by protein orthology, from the curated rice pathway; names of forms and residue numbers follow that pathway's proteins.

Steps, following the curated links (steps without a link are placed after those that make their inputs):

Step 1. dihydroxyacetone phosphate <=> D-glyceraldehyde 3-phosphate [plastid]
Inputs: DHAP
Outputs: GA3P
Location: plastid stroma
Catalyst: CCACVL1_16709, triose-phosphate isomerase activity (EC 5.3.1.1)
Where:
  DHAP = glycerone phosphate(2-)
  GA3P = D-glyceraldehyde 3-phosphate(2-)
Leads to: step 2

Step 2. D-glyceraldehyde 3-phosphate + NADP+ + orthophosphate <=> 1,3-bisphospho-D-glycerate + NADPH + H+ [plastid]
Inputs: GA3P + NADP+ + Pi
Outputs: 1,3-Bisphospho-D-glycerate + NADPH + H+
Location: plastid stroma
Catalyst: GAPDH complex, glyceraldehyde-3-phosphate dehydrogenase (NADP+) (phosphorylating) activity (EC 1.2.1.13)
Where:
  1,3-Bisphospho-D-glycerate = 3-phosphonato-D-glyceroyl phosphate(4-)
  GAPDH complex = complex of 2 CCACVL1_04205, 2 CCACVL1_03392

Step 3. alpha-D-glucose + ATP => alpha-D-glucose 6-phosphate + ADP [plastid]
Inputs: Glc + ATP
Outputs: Glc6P + ADP
Location: plastid stroma
Catalyst: CCACVL1_09052, hexokinase activity (EC 2.7.1.1)
Where:
  Glc = alpha-D-glucose
  Glc6P = alpha-D-glucose 6-phosphate(2-)

Participating genes (4): CCACVL1_03392, CCACVL1_04205, CCACVL1_09052, CCACVL1_16709

These steps make up the pathway: Plastid glycolysis
Plant Reactome R-CCP-1119424; GO: glycolytic process (GO:0006096)

Parent pathway: Carbohydrate metabolism